Solute transport > carrier-mediated transport > MFS superfamily > nitrate transporter (NRT2)
Fragaria vesca, MapMan bin assignment (PLAZA 5.0)

Identifier: 24.2.2.10
Parent bin: Solute transport > carrier-mediated transport > MFS superfamily

Genes assigned to this bin (6):
- FvH4_6g51160
- FvH4_6g02140
- FvH4_4g25780
- FvH4_4g25770
- FvH4_3g31210
- FvH4_3g31240
